Peptidoglycan biosynthesis - Vibrio chagasii YSX05
KEGG pathway vcg00550
Organism: Vibrio chagasii YSX05
Genes are placed on KEGG's reference pathway by orthology. The organism may not use every step.
Only part of this genome's gene assignments is listed here.
Class: Metabolism > Glycan biosynthesis and metabolism

[Reactions]
* UDP-N-acetyl-alpha-D-glucosamine => UDP-N-acetyl-3-(1-carboxyvinyl)-D-glucosamine. Phosphoenolpyruvate + UDP-N-acetyl-alpha-D-glucosamine <=> UDP-N-acetyl-3-(1-carboxyvinyl)-D-glucosamine + Orthophosphate (R00660, EC 2.5.1.7). Catalysed by UDP-N-acetylglucosamine 1-carboxyvinyltransferase: murA (L0991_22175).
* UDPMurNAc(oyl-L-Ala-D-gamma-Glu-L-Lys-D-Ala-D-Ala) + di-trans,poly-cis-Undecaprenyl phosphate => MurAc(oyl-L-Ala-D-gamma-Glu-L-Lys-D-Ala-D-Ala)-diphospho-undecaprenol. UDPMurNAc(oyl-L-Ala-D-gamma-Glu-L-Lys-D-Ala-D-Ala) + di-trans,poly-cis-Undecaprenyl phosphate <=> UMP + MurAc(oyl-L-Ala-D-gamma-Glu-L-Lys-D-Ala-D-Ala)-diphospho-undecaprenol (R05629, EC 2.7.8.13). Catalysed by phospho-N-acetylmuramoyl-pentapeptide-transferase: mraY (L0991_11170).
* UDP-N-acetylmuramoyl-L-alanyl-D-glutamyl-6-carboxy-L-lysyl-D-alanyl-D-alanine + di-trans,poly-cis-Undecaprenyl phosphate => Undecaprenyl-diphospho-N-acetylmuramoyl-L-alanyl-D-glutamyl-meso-2,6-diaminopimeloyl-D-alanyl-D-alanine. UDP-N-acetylmuramoyl-L-alanyl-D-glutamyl-6-carboxy-L-lysyl-D-alanyl-D-alanine + di-trans,poly-cis-Undecaprenyl phosphate <=> UMP + Undecaprenyl-diphospho-N-acetylmuramoyl-L-alanyl-D-glutamyl-meso-2,6-diaminopimeloyl-D-alanyl-D-alanine (R05630, EC 2.7.8.13). Catalysed by phospho-N-acetylmuramoyl-pentapeptide-transferase: mraY.

[Other genes on the map]
* mrdA (L0991_09970): penicillin-binding protein 2 [K05515; EC 3.4.16.4]
* rodA (L0991_09975): peptidoglycan glycosyltransferase [K05837; EC 2.4.99.28]
